MapMan bin: Lipid metabolism > phytosterol biosynthesis > phytosterol glycosylation
Species: Ceratophyllum demersum
Database: MapMan bin assignment (PLAZA 5.0)
Identifier: 5.5.3
Parent bin: Lipid metabolism > phytosterol biosynthesis
Child terms with annotated genes: Lipid metabolism > phytosterol biosynthesis > phytosterol glycosylation > UDP-glucose:sterol glucosyltransferase (7)

Lipid metabolism > phytosterol biosynthesis > phytosterol glycosylation > UDP-glucose:sterol glucosyltransferase (7):
- CDE02G0826
- CDE02G3062
- CDE05G3579
- CDE08G0506
- CDE09G0682
- CDE09G1232
- CDE11G0011
